One subsystem of Gut microbiome atlas model msp_0879, a genome-scale metabolic model of unclassified Faecalibacterium (metagenomic species pangenome msp_0879): 4 reactions.
The model file names no subsystems; reactions are grouped by the subsystem or pathway that their identifiers have in BiGG, VMH, KEGG or MetaCyc, so a group may be only a fragment of its pathway.

1. chorismate:L-glutamine aminotransferase, EC 2.6.1.85
   L-Glutamine + Chorismate => L-Glutamate + ADC  (cytosol)

2. Tetrahydrofolate:L-glutamate gamma-ligase (ADP-forming), EC 6.3.2.17
   ATP + L-Glutamate + Tetrahydrofolate => ADP + Phosphate + H+ + THF-L-glutamate  (cytosol)

3. 7,8-dihydropteroate:L-glutamate ligase (ADP-forming), EC 6.3.2.12, 6.3.2.17
   ATP + L-Glutamate + Dihydropteroate => ADP + Phosphate + H+ + Dihydrofolate  (cytosol)

4. 2-Amino-4-hydroxy-6-(erythro-1,2,3-trihydroxypropyl), EC 3.1.3.1
   3 H2O + 7,8-Dihydroneopterin 3'-triphosphate => 3 Phosphate + 3 H+ + Dihydroneopterin  (cytosol)

Subsystem: Folate biosynthesis